MapMan bin: Protein biosynthesis > mRNA quality control > NGD No-Go Decay > DOM34-HBS1 aberrant mRNA detection complex > GTPase component HBS1/SPL33/SKI7
Species: Coffea canephora
Database: MapMan bin assignment (PLAZA 5.0)
Identifier: 17.3.3.1.2
Parent bin: Protein biosynthesis > mRNA quality control > NGD No-Go Decay > DOM34-HBS1 aberrant mRNA detection complex

Genes assigned to this bin (1):
- Cc04_g07010
